A KEGG organism pathway
Organism: Parabacteroides faecis (Prokaryotes > Bacteria > Bacteroidota > Parabacteroides)
Derived from the reference map by orthology, which does not show that the pathway is active here.

Reactions
  O-1-Alk-1-enyl-2-acyl-sn-glycero-3-phosphoethanolamine => 1-(1-Alkenyl)-sn-glycero-3-phosphoethanolamine. O-1-Alk-1-enyl-2-acyl-sn-glycero-3-phosphoethanolamine + H2O <=> 1-(1-Alkenyl)-sn-glycero-3-phosphoethanolamine + Carboxylate (R07379, EC 3.1.1.4). Catalysed by phospholipase A1/A2: NXY11_01235.
  1-Radyl-2-acyl-sn-glycero-3-phosphocholine => 1-Organyl-2-lyso-sn-glycero-3-phosphocholine. 1-Radyl-2-acyl-sn-glycero-3-phosphocholine + H2O <=> 1-Organyl-2-lyso-sn-glycero-3-phosphocholine + Carboxylate (R07387, EC 3.1.1.4). Catalysed by phospholipase A1/A2: NXY11_01235.

This pathway is Ether lipid metabolism - Parabacteroides faecis.
KEGG pathway pfai00565
Class: Metabolism > Lipid metabolism
